Organism: Marisediminicola antarctica. Proteins placed by automatic annotation (unreviewed entries).

Member: coproporphyrin ferrochelatase (EC 4.99.1.9). Genes: cpfC (BHD05_01595, A0A7L5AJQ4)
  Fe-coproporphyrin III + 2 H(+) = coproporphyrin III + Fe(2+) [RHEA:49572]

Pathway: protoheme biosynthesis (porphyrin-containing compound metabolism) in Marisediminicola antarctica.
